# Sevir.2G173400 targets

Organism: Setaria viridis
Source: PlantRegMap
Method: promoter motif matches that lie in conserved elements or pass the FunTFBS conservation filter

Targets with a functional binding site (FunTFBS) (28):
Sevir.1G044000, Sevir.1G067700, Sevir.1G283600, Sevir.1G293400, Sevir.1G341100, Sevir.2G187300, Sevir.2G194000, Sevir.2G194100, Sevir.2G281800, Sevir.3G167900, Sevir.4G170900, Sevir.5G082400, Sevir.5G133800, Sevir.5G201000, Sevir.5G270400, Sevir.6G080900, Sevir.6G097600, Sevir.6G232800, Sevir.6G232900, Sevir.8G171900, Sevir.8G254300, Sevir.9G093500, Sevir.9G093600, Sevir.9G252400, Sevir.9G369200,
Sevir.9G411400, Sevir.9G456400, Sevir.9G460900

Targets with a motif in a conserved element (44):
Sevir.1G007500, Sevir.1G062000, Sevir.1G222600, Sevir.1G228300, Sevir.1G244600, Sevir.1G261000, Sevir.1G317300, Sevir.2G210400, Sevir.2G225400, Sevir.2G262900, Sevir.2G266200, Sevir.2G268300, Sevir.2G311400, Sevir.2G327100, Sevir.3G106800, Sevir.3G106900, Sevir.3G344000, Sevir.3G366000, Sevir.5G058200, Sevir.5G072000, Sevir.5G187800, Sevir.5G265300, Sevir.5G331500, Sevir.5G331600, Sevir.5G342100,
Sevir.5G421100, Sevir.5G428800, Sevir.6G137100, Sevir.6G201800, Sevir.6G229100, Sevir.7G177300, Sevir.7G196900, Sevir.7G231200, Sevir.7G259600, Sevir.7G308100, Sevir.9G080800, Sevir.9G080900, Sevir.9G192300, Sevir.9G214300, Sevir.9G255700, Sevir.9G306700, Sevir.9G354200, Sevir.9G536100, Sevir.9G579900
